RNA processing > organelle machinery > RNA modification > tRNA modification > MnmA pathway
Hordeum vulgare, MapMan bin assignment (PLAZA 5.0)

Identifier: 16.11.3.1.1
Parent bin: RNA processing > organelle machinery > RNA modification > tRNA modification
Child terms with annotated genes: RNA processing > organelle machinery > RNA modification > tRNA modification > MnmA pathway > tRNA thiouridylase (1)

RNA processing > organelle machinery > RNA modification > tRNA modification > MnmA pathway > tRNA thiouridylase (1):
Horvu_MOREX_4H01G439600
